Organism: Carica papaya
Source: MapMan bin assignment (PLAZA 5.0)

Genes assigned to this bin (1):
- Cpa.g.sc106.98

MapMan bin: Cellular respiration > oxidative phosphorylation > ATP synthase complex > peripheral MF1 subcomplex > subunit delta_
Identifier: 2.4.6.2.5
Parent bin: Cellular respiration > oxidative phosphorylation > ATP synthase complex > peripheral MF1 subcomplex
